# Carbohydrate metabolism > sucrose metabolism > degradation > invertase activities > acid beta-fructofuranosidase (CWIN)

Organism: Elaeis guineensis
Source: MapMan bin assignment (PLAZA 5.0)

Genes assigned to this bin (3):
- p5.00_sc00012_p0069
- p5.00_sc00012_p0070
- p5.00_sc00182_p0068

Identifier: 3.1.4.1.1
Parent bin: Carbohydrate metabolism > sucrose metabolism > degradation > invertase activities
